Glutamine biosynthesis in Pseudemcibacter aquimaris Y4

Genome GCF_028869115.1 (Alphaproteobacteria); 6 of 6 orthologous groups present.

- GdhA, Glutamate dehydrogenase (COG0334; EC 1.4.1.2;EC 1.4.1.4): KW060_RS03570 (WP_249035000.1, 349 aa)
  L-glutamate + NAD(+) + H2O = 2-oxoglutarate + NH4(+) + NADH + H(+); L-glutamate + NADP(+) + H2O = 2-oxoglutarate + NH4(+) + NADPH + H(+)
- GlnA, Glutamine synthetase (COG0174; EC 6.3.1.2): KW060_RS01040 (WP_249036620.1, 454 aa), KW060_RS05240 (WP_249035323.1, 469 aa)
  L-glutamate + NH4(+) + ATP = L-glutamine + ADP + phosphate + H(+)
- GltB1, Glutamate synthase domain 1 (COG0067; EC 1.4.1.13): KW060_RS00105 (WP_249036441.1, 1550 aa)
  2 L-glutamate + NADP(+) = L-glutamine + 2-oxoglutarate + NADPH + H(+)
- GltB2, Glutamate synthase domain 2 (COG0069; EC 1.4.1.13): KW060_RS00105 (WP_249036441.1, 1550 aa)
  2 L-glutamate + NADP(+) = L-glutamine + 2-oxoglutarate + NADPH + H(+)
- GltB3, Glutamate synthase domain 3 (COG0070; EC 1.4.1.13): KW060_RS00105 (WP_249036441.1, 1550 aa)
  2 L-glutamate + NADP(+) = L-glutamine + 2-oxoglutarate + NADPH + H(+)
- GltD, NADPH-dependent glutamate synthase small chain (COG0493; EC 1.4.1.13): KW060_RS00100 (WP_249036440.1, 473 aa), KW060_RS12045 (WP_274757285.1, 673 aa)
  2 L-glutamate + NADP(+) = L-glutamine + 2-oxoglutarate + NADPH + H(+)
